Organism: Salarchaeum japonicum JCM 16327, genome GCF_020614395.1 (Euryarchaeota); 5 of 5 orthologous groups of one pathway present.

- GcvP1, Glycine cleavage system protein P (pyridoxal-binding), N-terminal domain (COG0403; EC 1.4.4.2): LI334_RS04125 (WP_227261908.1, 442 aa)
  N(6)-[(R)-lipoyl]-L-lysyl-[glycine-cleavage complex H protein] + glycine + H(+) = N(6)-[(R)-S(8)-aminomethyldihydrolipoyl]-L-lysyl-[glycine-cleavage complex H protein] + CO2
- GcvP2, Glycine cleavage system protein P (pyridoxal-binding), C-terminal domain (COG1003; EC 1.4.4.2): LI334_RS04130 (WP_227261909.1, 474 aa)
  N(6)-[(R)-lipoyl]-L-lysyl-[glycine-cleavage complex H protein] + glycine + H(+) = N(6)-[(R)-S(8)-aminomethyldihydrolipoyl]-L-lysyl-[glycine-cleavage complex H protein] + CO2
- GcvT, Glycine cleavage system protein T (aminomethyltransferase) (COG0404; EC 2.1.2.10): LI334_RS04115 (WP_227261906.1, 359 aa), LI334_RS11265 (WP_227260925.1, 357 aa)
  N(6)-[(R)-S(8)-aminomethyldihydrolipoyl]-L-lysyl-[protein] + (6S)-5,6,7,8-tetrahydrofolate = N(6)-[(R)-dihydrolipoyl]-L-lysyl-[protein] + (6R)-5,10-methylene-5,6,7,8-tetrahydrofolate + NH4(+)
- GcvH, Glycine cleavage system protein H (lipoate-binding) (COG0509): LI334_RS04120 (WP_227261907.1, 125 aa)
- Lpd, Dihydrolipoyl dehydrogenase (COG1249; EC 1.8.1.4): LI334_RS10895 (WP_227260854.1, 462 aa), LI334_RS12235 (WP_227261100.1, 474 aa), LI334_RS12440 (WP_134671652.1, 484 aa)
  N(6)-[(R)-dihydrolipoyl]-L-lysyl-[protein] + NAD(+) = N(6)-[(R)-lipoyl]-L-lysyl-[protein] + NADH + H(+)

Pathway or system: Glycine cleavage.
